AGORA2 Pantoea sp YR343: Methionine and cysteine metabolism
Organism: Pantoea sp YR343
21 reactions and 22 genes.
Reactions are grouped by the subsystem they have in other AGORA2 strains.

1. homoserine O-succinyltransferase, EC 2.3.1.46
   L-homoserine + Succinyl-CoA => CoA + O-Succinyl-L-homoserine  (cytoplasm)
   Genes: PMI39_RS21615

2. O-succinylhomoserine lyase reversible, EC 4.2.99.9
   L-cysteine + O-Succinyl-L-homoserine <=> L-cystathionine + H+ + Succinate  (cytoplasm)
   Genes: PMI39_RS17980 or PMI39_RS21135

3. cystathionine b-lyase, EC 4.4.1.8
   L-cystathionine + H2O => L-homocysteine + Ammonium + Pyruvate  (cytoplasm)
   Genes: PMI39_RS04900 or PMI39_RS23500

4. homocysteine S-methyltransferase, EC 2.1.1.10
   S-Adenosyl-L-methionine + L-homocysteine => S-Adenosyl-L-homocysteine + H+ + L-methionine  (cytoplasm)
   Genes: PMI39_RS00855

5. Methyltransferase, EC 2.1.1.-
   5 Methyltetrahydropteroyltri L glutamate + S-Adenosyl-L-homocysteine + H+ <=> S-Adenosyl-L-methionine + Tetrahydropteroyltri L glutamate  (cytoplasm)
   Genes: PMI39_RS11495 or PMI39_RS12570

6. S-adenosylhomocysteine nucleosidase reversible, EC 3.2.2.9
   S-Adenosyl-L-homocysteine + H2O <=> Adenine + S-Ribosyl-L-homocysteine  (cytoplasm)
   Genes: (PMI39_RS20665 or PMI39_RS17855) and (PMI39_RS20665 or PMI39_RS17855)

7. S-ribosylhomocysteine cleavage enzyme, EC 4.4.1.21
   S-Ribosyl-L-homocysteine => 4,5-dihydroxy-2,3-pentanedione + L-homocysteine  (cytoplasm)
   Genes: PMI39_RS19325

8. Homocysteine Methyltransferase, EC 2.1.1.10
   L-homocysteine + S-Methyl-L-methionine => H+ + 2 L-methionine  (cytoplasm)
   Genes: PMI39_RS00855

9. Methionine Adenosyltransferase, EC 2.5.1.6
   ATP + H2O + L-methionine => S-Adenosyl-L-methionine + phosphate + Diphosphate  (cytoplasm)
   Genes: PMI39_RS14715

10. L-methionine-S-oxide reductase, reversible, EC 1.8.4.13, 1.8.4.14
   L-Methionine Sulfoxide + Reduced thioredoxin <=> H2O + L-methionine + Oxidized thioredoxin  (cytoplasm)
   Genes: PMI39_RS03440

11. 5-MethyltetrahydrofolateL-homocysteine S-methyltransferase, EC 2.1.1.13
   5-Methyltetrahydrofolate + L-homocysteine <=> H+ + L-methionine + 5,6,7,8-Tetrahydrofolate  (cytoplasm)
   Genes: PMI39_RS21640

12. cysteine synthase (Thiosulfate), EC 2.5.1.47
   O-Acetyl-L-serine + Reduced thioredoxin + thiosulfate(2-) <=> Acetate + L-cysteine + H+ + Sulfite + Oxidized thioredoxin  (cytoplasm)
   Genes: PMI39_RS15865 or PMI39_RS20770 or PMI39_RS15835

13. Cysteine Desulfhydrase, EC 4.4.1.1
   L-cysteine + H2O => Hydrogen sulfide + Ammonium + Pyruvate  (cytoplasm)
   Genes: PMI39_RS04900

14. cysteine synthase, EC 2.5.1.47
   O-Acetyl-L-serine + Hydrogen sulfide => Acetate + L-cysteine + H+  (cytoplasm)
   Genes: PMI39_RS15865 or PMI39_RS15835 or PMI39_RS20770 or PMI39_RS06350

15. O-Acetyl-L-homoserine succinate-lyase (adding cysteine), EC 2.5.1.48
   O-Acetyl-L-homoserine + L-cysteine => Acetate + L-cystathionine + H+  (cytoplasm)
   Genes: PMI39_RS21135 or PMI39_RS17980

16. 5 methyltetrahydropteroyltriglutamate homocysteine S methyltransferase, EC 2.1.1.14
   5 Methyltetrahydropteroyltri L glutamate + L-homocysteine => L-methionine + Tetrahydropteroyltri L glutamate  (cytoplasm)
   Genes: PMI39_RS12570 or PMI39_RS11495

17. O-succinylhomoserine lyase (elimination), reversible, EC 4.2.99.9
   H2O + O-Succinyl-L-homoserine <=> 2-Oxobutanoate + H+ + Ammonium + Succinate  (cytoplasm)
   Genes: PMI39_RS21135 or PMI39_RS17980

18. RE3009C
   Phosphoadenosine phosphosulfate + Reduced thioredoxin => 2 H+ + adenosine 3,5-bismonophosphate(4-) + Sulfite + Oxidized thioredoxin  (cytoplasm)
   Genes: PMI39_RS07980 and unknown gene

19. Serine acetyltransferase (EC 2.3.1.30)
   Acetyl-CoA + L-serine => O-Acetyl-L-serine + CoA  (cytoplasm)
   Genes: PMI39_RS21260

20. 2-keto-4-methylthiobutyrate transamination, EC 2.6.1.5, 2.6.1.57
   2-keto-4-methylthiobutyrate + L-glutamate => 2-Oxoglutarate + L-methionine  (cytoplasm)
   Genes: PMI39_RS09860

21. L-Serine Ammonia-Lyase Ec:4.3.1.17
   L-serine => Ammonium + Pyruvate  (cytoplasm)
   Genes: PMI39_RS23230 and PMI39_RS23230

Genes: PMI39_RS11495, PMI39_RS12570, PMI39_RS20665, PMI39_RS17855, PMI39_RS04900, PMI39_RS15865, PMI39_RS15835, PMI39_RS20770, PMI39_RS06350, PMI39_RS23500, PMI39_RS00855, PMI39_RS21615, PMI39_RS14715, PMI39_RS21135, PMI39_RS17980, PMI39_RS03440, PMI39_RS21640, PMI39_RS07980, PMI39_RS19325, PMI39_RS21260, PMI39_RS09860, PMI39_RS23230